Glycolysis/gluconeogenesis in Leptotrichia hongkongensis JMUB5056
Subsystem of AGORA2 Leptotrichia hongkongensis JMUB5056, a genome-scale metabolic model of Leptotrichia hongkongensis JMUB5056, version 2.01. It holds 26 reactions and 23 genes.
Reactions are grouped by the subsystem they have in other AGORA2 strains.

- Water + Salicin 6-phosphate → 2-(Hydroxymethyl)phenol + D-Glucose 6-phosphate in the cytoplasm. 6-phospho-beta-glucosidase (EC 3.2.1.86), encoded by Leptotrichia_hongkongensis_JMUB5056__.RAST.CDS.1329 or Leptotrichia_hongkongensis_JMUB5056__.RAST.CDS.80.
- D-Glucose 6-phosphate ⇌ beta-D-glucose 6-phosphate in the cytoplasm. alpha-D-Glucose 6-phosphate ketol-isomerase (EC 5.3.1.9), encoded by Leptotrichia_hongkongensis_JMUB5056__.RAST.CDS.2087.
- beta-D-glucose 6-phosphate ⇌ D-Fructose 6-phosphate in the cytoplasm. beta-D-Glucose 6-phosphate ketol-isomerase (EC 5.3.1.9), encoded by Leptotrichia_hongkongensis_JMUB5056__.RAST.CDS.2087.
- ATP + D-Fructose 6-phosphate → ADP + D-Fructose 1,6-bisphosphate + proton in the cytoplasm. Phosphofructokinase (EC 2.7.1.11), encoded by Leptotrichia_hongkongensis_JMUB5056__.RAST.CDS.1338.
- D-Fructose 1,6-bisphosphate ⇌ Dihydroxyacetone phosphate + Glyceraldehyde 3-phosphate in the cytoplasm. Fructose-Bisphosphate Aldolase (EC 4.1.2.13), encoded by Leptotrichia_hongkongensis_JMUB5056__.RAST.CDS.233 or Leptotrichia_hongkongensis_JMUB5056__.RAST.CDS.1808.
- Dihydroxyacetone phosphate ⇌ Glyceraldehyde 3-phosphate in the cytoplasm. Triose-Phosphate Isomerase (EC 5.3.1.1), encoded by Leptotrichia_hongkongensis_JMUB5056__.RAST.CDS.1896.
- Glyceraldehyde 3-phosphate + Water + Nicotinamide adenine dinucleotide phosphate → 3-Phospho-D-glycerate + 2 proton + Nicotinamide adenine dinucleotide phosphate - reduced in the cytoplasm. glyceraldehyde-3-phosphate dehydrogenase (NADP+) irreversible, encoded by Leptotrichia_hongkongensis_JMUB5056__.RAST.CDS.2057.
- 3-Phospho-D-glycerate + ATP ⇌ 3-Phospho-D-glyceroyl phosphate + ADP in the cytoplasm. Phosphoglycerate Kinase (EC 2.7.2.3), encoded by Leptotrichia_hongkongensis_JMUB5056__.RAST.CDS.2111.
- Glyceraldehyde 3-phosphate + Nicotinamide adenine dinucleotide + hydrogenphosphate ⇌ 3-Phospho-D-glyceroyl phosphate + proton + Nicotinamide adenine dinucleotide - reduced in the cytoplasm. Glyceraldehyde-3-Phosphate Dehydrogenase (EC 1.2.1.12, 1.2.1.59), encoded by Leptotrichia_hongkongensis_JMUB5056__.RAST.CDS.62.
- D-Glycerate 2-phosphate ⇌ 3-Phospho-D-glycerate in the cytoplasm. Phosphoglycerate Mutase (EC 5.4.2.1, 5.4.2.11, 5.4.2.12), encoded by Leptotrichia_hongkongensis_JMUB5056__.RAST.CDS.337 or Leptotrichia_hongkongensis_JMUB5056__.RAST.CDS.1537.
- D-Glucose 6-phosphate ⇌ D-Fructose 6-phosphate in the cytoplasm. Glucose-6-Phosphate Isomerase (EC 5.3.1.9), encoded by Leptotrichia_hongkongensis_JMUB5056__.RAST.CDS.2087.
- D-Glucose 1-phosphate ⇌ D-Glucose 6-phosphate in the cytoplasm. Phosphoglucomutase (EC 5.4.2.2, 5.4.2.5, 5.4.2.8), no gene assigned.
- Water + Salicin 6-phosphate → 2-(Hydroxymethyl)phenol + beta-D-glucose 6-phosphate in the cytoplasm. Salicin 6 phosphate glucohydrolase (EC 3.2.1.86), encoded by Leptotrichia_hongkongensis_JMUB5056__.RAST.CDS.80 or Leptotrichia_hongkongensis_JMUB5056__.RAST.CDS.1329.
- Arbutin 6-phosphate + Water → D-Glucose 6-phosphate + Hydroquinone in the cytoplasm. Arbutin 6-phosphate glucohydrolase (EC 3.2.1.86), encoded by Leptotrichia_hongkongensis_JMUB5056__.RAST.CDS.80 or Leptotrichia_hongkongensis_JMUB5056__.RAST.CDS.1329.
- Arbutin 6-phosphate + Water → beta-D-glucose 6-phosphate + Hydroquinone in the cytoplasm. Arbutin 6-phosphate glucohydrolase (EC 3.2.1.86), encoded by Leptotrichia_hongkongensis_JMUB5056__.RAST.CDS.80 or Leptotrichia_hongkongensis_JMUB5056__.RAST.CDS.1329.
- Ethanol + Nicotinamide adenine dinucleotide ⇌ Acetaldehyde + proton + Nicotinamide adenine dinucleotide - reduced in the cytoplasm. alcohol dehydrogenase (ethanol) (EC 1.1.1.1, 1.1.1.71), encoded by Leptotrichia_hongkongensis_JMUB5056__.RAST.CDS.416 or Leptotrichia_hongkongensis_JMUB5056__.RAST.CDS.574 or Leptotrichia_hongkongensis_JMUB5056__.RAST.CDS.47.
- 6-Phospho-beta-D-glucosyl-(1,4)-D-glucose + Water → D-Glucose 6-phosphate + D-glucose in the cytoplasm. 6-phospho-beta-glucosidase (EC 3.2.1.86), encoded by Leptotrichia_hongkongensis_JMUB5056__.RAST.CDS.1329 or Leptotrichia_hongkongensis_JMUB5056__.RAST.CDS.80.
- ATP + D-glucose → ADP + D-Glucose 6-phosphate + proton in the cytoplasm. Hexokinase (D-Glucose:ATP) (EC 2.7.1.1, 2.7.1.2), encoded by Leptotrichia_hongkongensis_JMUB5056__.RAST.CDS.961.
- D-Glycerate 2-phosphate ⇌ Water + Phosphoenolpyruvate in the cytoplasm. Enolase (EC 4.2.1.11), encoded by Leptotrichia_hongkongensis_JMUB5056__.RAST.CDS.1980.
- ADP + proton + Phosphoenolpyruvate → ATP + Pyruvate in the cytoplasm. Pyruvate Kinase (EC 2.7.1.40), encoded by Leptotrichia_hongkongensis_JMUB5056__.RAST.CDS.1337.
- ATP + D-Fructose 1-phosphate → ADP + D-Fructose 1,6-bisphosphate + proton in the cytoplasm. fructose-1-phosphate kinase (EC 2.7.1.56), encoded by Leptotrichia_hongkongensis_JMUB5056__.RAST.CDS.573 and unknown gene.
- ATP + D-Glucose 1-phosphate + proton → ADP alpha-D-glucoside(2-) + Diphosphate in the cytoplasm. glucose-1-phosphate adenylyltransferase (EC 2.7.7.27), encoded by unknown gene and Leptotrichia_hongkongensis_JMUB5056__.RAST.CDS.2094.
- ATP + beta D-glucose → ADP + beta-D-glucose 6-phosphate + proton in the cytoplasm. ATPD-glucose 6-phosphotransferase (EC 2.7.1.1), encoded by Leptotrichia_hongkongensis_JMUB5056__.RAST.CDS.961.
- S-Acetyldihydrolipoamide + Coenzyme A ⇌ Acetyl-CoA + dihydrolipoamide in the cytoplasm. pyruvate dehydrogenase (dihydrolipoamide) reversible (EC 2.3.1.12), encoded by Leptotrichia_hongkongensis_JMUB5056__.RAST.CDS.302.
- dihydrolipoamide + Nicotinamide adenine dinucleotide → proton + lipoamide + Nicotinamide adenine dinucleotide - reduced in the cytoplasm. pyruvate dehydrogenase (dihydrolipoamide dehydrogenase) (EC 1.8.1.4), encoded by Leptotrichia_hongkongensis_JMUB5056__.RAST.CDS.303 or Leptotrichia_hongkongensis_JMUB5056__.RAST.CDS.886.
- ATP + D-Tagatose 6-phosphate → ADP + proton + D-Tagatose 1,6-biphosphate in the cytoplasm. Phosphofructokinase (EC 2.7.1.11), encoded by (Leptotrichia_hongkongensis_JMUB5056__.RAST.CDS.573 and unknown gene) or Leptotrichia_hongkongensis_JMUB5056__.RAST.CDS.1338.

Genes: Leptotrichia_hongkongensis_JMUB5056__.RAST.CDS.1329, Leptotrichia_hongkongensis_JMUB5056__.RAST.CDS.80, Leptotrichia_hongkongensis_JMUB5056__.RAST.CDS.416, Leptotrichia_hongkongensis_JMUB5056__.RAST.CDS.574, Leptotrichia_hongkongensis_JMUB5056__.RAST.CDS.47, Leptotrichia_hongkongensis_JMUB5056__.RAST.CDS.2057, Leptotrichia_hongkongensis_JMUB5056__.RAST.CDS.1980, Leptotrichia_hongkongensis_JMUB5056__.RAST.CDS.233, Leptotrichia_hongkongensis_JMUB5056__.RAST.CDS.1808, Leptotrichia_hongkongensis_JMUB5056__.RAST.CDS.573, Leptotrichia_hongkongensis_JMUB5056__.RAST.CDS.2087, Leptotrichia_hongkongensis_JMUB5056__.RAST.CDS.62, Leptotrichia_hongkongensis_JMUB5056__.RAST.CDS.2094, Leptotrichia_hongkongensis_JMUB5056__.RAST.CDS.961, Leptotrichia_hongkongensis_JMUB5056__.RAST.CDS.302, Leptotrichia_hongkongensis_JMUB5056__.RAST.CDS.303, Leptotrichia_hongkongensis_JMUB5056__.RAST.CDS.886, Leptotrichia_hongkongensis_JMUB5056__.RAST.CDS.1338, Leptotrichia_hongkongensis_JMUB5056__.RAST.CDS.2111, Leptotrichia_hongkongensis_JMUB5056__.RAST.CDS.337, Leptotrichia_hongkongensis_JMUB5056__.RAST.CDS.1537, Leptotrichia_hongkongensis_JMUB5056__.RAST.CDS.1337, Leptotrichia_hongkongensis_JMUB5056__.RAST.CDS.1896